Organism: Oryza sativa Kitaake
Source: MapMan bin assignment (PLAZA 5.0)

Genes assigned to this bin (1):
- OsKitaake10g145800

MapMan bin: Lipid metabolism > glycerolipid biosynthesis > phosphatidate > plastidial phosphatidate biosynthesis > lysophosphatidate acyltransferase (ATS2)
Identifier: 5.2.1.1.3
Parent bin: Lipid metabolism > glycerolipid biosynthesis > phosphatidate > plastidial phosphatidate biosynthesis
